Organism: Camphora micrantha. Proteins placed by automatic annotation (unreviewed entries).

Sub-pathway: isopentenyl diphosphate from 1-deoxy-D-xylulose 5-phosphate
Step 1 of 6: 1-deoxy-D-xylulose-5-phosphate reductoisomerase (EC 1.1.1.267). Genes: CKAN_02325900 (A0A3S4PRS5)
  2-C-methyl-D-erythritol 4-phosphate + NADP(+) = 1-deoxy-D-xylulose 5-phosphate + NADPH + H(+) [RHEA:13717]
Step 4 of 6: 2-C-methyl-D-erythritol 2,4-cyclodiphosphate synthase (EC 4.6.1.12). Genes: CKAN_01853700 (A0A443PFE8)
  4-CDP-2-C-methyl-D-erythritol 2-phosphate = 2-C-methyl-D-erythritol 2,4-cyclic diphosphate + CMP [RHEA:23864]

Not placed at a step:
Other members. Genes: CKAN_01936100 (A0A443PHP7)

Pathway: isopentenyl diphosphate biosynthesis via DXP pathway (isoprenoid biosynthesis) in Camphora micrantha.
